Organism: Brassica rapa
Source: MapMan bin assignment (PLAZA 5.0)

Genes assigned to this bin (1):
- BraA07t28449Z

MapMan bin: Vesicle trafficking > post-Golgi trafficking > vesicle tethering > HOPS/CORVET tethering complexes > component VPS11
Identifier: 22.3.4.9.1
Parent bin: Vesicle trafficking > post-Golgi trafficking > vesicle tethering > HOPS/CORVET tethering complexes
